Organism: Trichormus variabilis ATCC 29413, genome GCF_000204075.1 (Cyanobacteriota); 24 of 26 orthologous groups of one pathway present.

- PsbA, Photosystem II reaction center D1, PsbA (COG5716): AVA_RS06290 (WP_011318085.1, 351 aa), AVA_RS08025 (WP_011318398.1, 360 aa), AVA_RS08095 (WP_011318412.1, 360 aa), AVA_RS10810 (WP_011318925.1, 360 aa), AVA_RS20895 (WP_011320804.1, 356 aa)
- PsbB, Photosystem II reaction center chlorophyll a-binding protein CP47, PsbB (COG5717): AVA_RS07635 (WP_010994315.1, 509 aa)
- PsbC, Photosystem II reaction center chlorophyll a-binding protein CP43, PsbC (COG5718): AVA_RS06295 (WP_011318086.1, 459 aa)
- PsbE, Photosystem II cytochrome b559 alpha subunit, PsbE (COG5720): AVA_RS09375 (WP_010997986.1, 82 aa)
- PsbF, Photosystem II cytochrome b559 beta chain, PsbF (COG5721): AVA_RS29410 (WP_011318656.1, 45 aa)
- PsbH, Photosystem II reaction center 10 kDa phosphoprotein, PsbH (COG5722): AVA_RS22605 (WP_010995020.1, 62 aa)
- PsbI, Photosystem II reaction center protein I, PsbI, oxygen-evolving center (COG5723): AVA_RS15180 (WP_010995449.1, 38 aa)
- PsbJ, Photosystem II reaction center protein J, PsbJ (COG5724): AVA_RS29400 (WP_104009905.1, 40 aa)
- PsbL, Photosystem II reaction center protein L, PsbL (COG5726): AVA_RS29405 (WP_010997988.1, 39 aa)
- PsbM, Photosystem II reaction center protein M, PsbM (COG5727): AVA_RS29890 (WP_010995057.1, 38 aa)
- PsbN, Photosystem II reaction center protein N, PsbN (COG5728): AVA_RS22610 (WP_010995021.1, 43 aa)
- PsbO, Photosystem II reaction center Mn-stabilizing protein, PsbO (COG5729): AVA_RS09330 (WP_011318645.1, 273 aa)
- PsbP, Photosystem II reaction center protein P, PsbP (COG5730): AVA_RS04230 (WP_041456005.1, 181 aa)
- PsbT, Photosystem II reaction center protein T, PsbT/Ycf8 (COG5731): AVA_RS07630 (WP_010994314.1, 35 aa)
- PsbW, Photosystem II reaction center protein W, PsbW/Psb28/Ycf79 (COG5732): AVA_RS03005 (WP_011317464.1, 111 aa), AVA_RS18895 (WP_010995256.1, 122 aa)
- PsbX, Photosystem II reaction center protein X, PsbX (COG5733): AVA_RS02625 (WP_010995115.1, 39 aa)
- PsbY, Photosystem II reaction center protein Y, PsbY (COG5734): AVA_RS18670 (WP_010995199.1, 41 aa)
- PsbZ, Photosystem II reaction center protein Z, PsbZ/Ycf9 (COG5735): AVA_RS08640 (WP_011318515.1, 62 aa)
- Psb27, Photosystem II reaction center 11 kD protein, Psb27 (COG5736): AVA_RS02925 (WP_185479042.1, 133 aa)
- PsbU, Photosystem II 12 kDa extrinsic protein PsbU (COG5737): AVA_RS03215 (WP_041456602.1, 142 aa)
- PsbV, Photosystem II cytochrome c550, PsbV (COG5738): AVA_RS13905 (WP_011319500.1, 163 aa)
- PsbQ, Photosystem II oxygen-evolving enhancer PsbQ/CyanoQ (COG5739): AVA_RS25560 (WP_011321686.1, 155 aa)
- THF1, Photosystem II biogenesis protein Psb29 (thylakoid formation protein THF1) (COG5740): AVA_RS23245 (WP_011321244.1, 233 aa)
- Ycf12, Photosystem II subunit Psb30 (=Ycf12) (COG5741): AVA_RS12010 (WP_010999254.1, 40 aa)
Not found in this genome: PsbD (COG5719), PsbK (COG5725)

Pathway or system: Photosystem II.
